Organism: Prasinoderma coloniale
Source: MapMan bin assignment (PLAZA 5.0)

Genes assigned to this bin (1):
- PRCOL_00006505

MapMan bin: Protein homeostasis > ubiquitin-proteasome system > ubiquitin-fold protein conjugation > Cullin-based ubiquitylation complexes > SKP1-CUL1-FBX (SCF) E3 ubiquitin ligase complexes > target protein binding component SKP1/ASK1
Identifier: 19.2.2.8.1.2
Parent bin: Protein homeostasis > ubiquitin-proteasome system > ubiquitin-fold protein conjugation > Cullin-based ubiquitylation complexes > SKP1-CUL1-FBX (SCF) E3 ubiquitin ligase complexes
